Pathway: Butanoate metabolism - Castellaniella ginsengisoli
KEGG pathway cgin00650
Organism: Castellaniella ginsengisoli (Prokaryotes > Bacteria > Betaproteobacteria > Castellaniella)
Derived from the reference map by orthology, which does not show that the pathway is active here.
Class: Metabolism > Carbohydrate metabolism

## GABA (gamma-Aminobutyrate) shunt (module M00027, partly present)
Step 1: L-Glutamate => 4-Aminobutanoate. Reaction R00261. No gene is listed for this step.
Step 2: 4-Aminobutanoate <=> Succinate semialdehyde. 4-Aminobutanoate + 2-Oxoglutarate <=> Succinate semialdehyde + L-Glutamate (R01648, EC 2.6.1.19). Catalysed by 4-aminobutyrate aminotransferase: gabT (ABRZ00_09765). Alternatively: 4-Aminobutanoate + Pyruvate <=> Succinate semialdehyde + L-Alanine (R10178, EC 2.6.1.96). Catalysed by 4-aminobutyrate---pyruvate transaminase: ABRZ00_09775.
Step 3: Succinate semialdehyde => Succinate. Succinate semialdehyde + NAD+ + H2O <=> Succinate + NADH + H+ (R00713, EC 1.2.1.16). Catalysed by succinate-semialdehyde dehydrogenase / glutarate-semialdehyde dehydrogenase: ABRZ00_03335, ABRZ00_09795. Alternatively: Succinate semialdehyde + NADP+ + H2O <=> Succinate + NADPH + H+ (R00714, EC 1.2.1.16, 1.2.1.79). Catalysed by succinate-semialdehyde dehydrogenase / glutarate-semialdehyde dehydrogenase: ABRZ00_03335, ABRZ00_09795.

## Ketone body biosynthesis, acetyl-CoA => acetoacetate/3-hydroxybutyrate/acetone (module M00088, partly present)
Step 1: Acetyl-CoA <=> Acetoacetyl-CoA. 2 Acetyl-CoA <=> CoA + Acetoacetyl-CoA (R00238, EC 2.3.1.9). Catalysed by acetyl-CoA C-acetyltransferase: ABRZ00_04845, ABRZ00_05560, ABRZ00_13375.
Step 2: Acetoacetyl-CoA + Acetyl-CoA => (S)-3-Hydroxy-3-methylglutaryl-CoA. Reaction R01978. No gene is listed for this step.
Step 3: (S)-3-Hydroxy-3-methylglutaryl-CoA => Acetoacetate + Acetyl-CoA. (S)-3-Hydroxy-3-methylglutaryl-CoA <=> Acetyl-CoA + Acetoacetate (R01360, EC 4.1.3.4). Catalysed by hydroxymethylglutaryl-CoA lyase: ABRZ00_03745.
Step 4: Acetoacetate <=> (R)-3-Hydroxybutanoate. (R)-3-Hydroxybutanoate + NAD+ <=> Acetoacetate + NADH + H+ (R01361, EC 1.1.1.30). Catalysed by 3-hydroxybutyrate dehydrogenase: ABRZ00_09210.
Step 5: From the product of step 3: Acetoacetate => Acetone. Reaction R01366. No gene is listed for this step.

## Further reactions
Succinate <=> Fumarate. Quinone + Succinate <=> Hydroquinone + Fumarate (R02164, EC 1.3.5.1). Catalysed by succinate dehydrogenase flavoprotein subunit: sdhA (ABRZ00_09595); succinate dehydrogenase iron-sulfur subunit: ABRZ00_09600; succinate dehydrogenase cytochrome b subunit: sdhC (ABRZ00_09585); succinate dehydrogenase membrane anchor subunit: sdhD (ABRZ00_09590).
(R)-Malate <=> Pyruvate. (R)-Malate + NAD+ <=> Pyruvate + CO2 + NADH + H+ (R00215, EC 1.1.1.83). Catalysed by tartrate dehydrogenase/decarboxylase / D-malate dehydrogenase: ABRZ00_04970.
Pyruvate => (S)-2-Acetolactate. (S)-2-Acetolactate + CO2 <=> 2 Pyruvate (R00226, EC 2.2.1.6). Catalysed by acetolactate synthase I/II/III large subunit: ilvB (ABRZ00_04985), ABRZ00_08015, ABRZ00_09260; acetolactate synthase I/III small subunit: ilvN (ABRZ00_09265).
Crotonoyl-CoA <=> (S)-3-Hydroxybutanoyl-CoA. (S)-3-Hydroxybutanoyl-CoA <=> Crotonoyl-CoA + H2O (R03026, EC 4.2.1.17). Catalysed by enoyl-CoA hydratase: ABRZ00_06890; 3-hydroxyacyl-CoA dehydrogenase / enoyl-CoA hydratase / 3-hydroxybutyryl-CoA epimerase: ABRZ00_05555.
(S)-3-Hydroxybutanoyl-CoA <=> Acetoacetyl-CoA. (S)-3-Hydroxybutanoyl-CoA + NAD+ <=> Acetoacetyl-CoA + NADH + H+ (R01975, EC 1.1.1.35). Catalysed by 3-hydroxyacyl-CoA dehydrogenase / enoyl-CoA hydratase / 3-hydroxybutyryl-CoA epimerase: ABRZ00_05555; 3-hydroxyacyl-CoA dehydrogenase: ABRZ00_05955.
(S)-3-Hydroxybutanoyl-CoA <=> Acetoacetyl-CoA. (S)-3-Hydroxybutanoyl-CoA + NADP+ <=> Acetoacetyl-CoA + NADPH + H+ (R01976, EC 1.1.1.157). Catalysed by 3-hydroxybutyryl-CoA dehydrogenase: ABRZ00_04875.
(S)-3-Hydroxybutanoyl-CoA <=> (R)-3-Hydroxybutanoyl-CoA (R03276, EC 5.1.2.3). Catalysed by 3-hydroxyacyl-CoA dehydrogenase / enoyl-CoA hydratase / 3-hydroxybutyryl-CoA epimerase: ABRZ00_05555.
(R)-3-Hydroxybutanoyl-CoA <=> Acetoacetyl-CoA. (R)-3-Hydroxybutanoyl-CoA + NADP+ <=> Acetoacetyl-CoA + NADPH + H+ (R01977, EC 1.1.1.36). Catalysed by acetoacetyl-CoA reductase: ABRZ00_09840.
(R)-3-Hydroxybutanoyl-CoA <=> Poly-beta-hydroxybutyrate. n (R)-3-Hydroxybutanoyl-CoA <=> Poly-beta-hydroxybutyrate + n CoA (R04254, EC 2.3.1.304). Catalysed by poly[(R)-3-hydroxyalkanoate] polymerase subunit PhaC: phaC (ABRZ00_09835).
Poly-beta-hydroxybutyrate <=> (R)-3-((R)-3-Hydroxybutanoyloxy)butanoate. Poly-beta-hydroxybutyrate + H2O <=> Poly[(R)-3-hydroxybutanoate]x + (R)-3-((R)-3-Hydroxybutanoyloxy)butanoate (R05118, EC 3.1.1.75). Catalysed by poly(3-hydroxybutyrate) depolymerase: phaZ (ABRZ00_02065).

## Other genes on the map
ABRZ00_01800: CoA transferase subunit
ABRZ00_01795: CoA transferase subunit
